Peptidyl-diphthamide biosynthesis in Amborella trichopoda

Class: Protein modification. Proteins placed by automatic annotation (unreviewed entries).

Member: 2-(3-amino-3-carboxypropyl)histidine synthase (EC 2.5.1.108). Genes: AMTR_s00010p00243970 (W1NEX7)
  L-histidyl-[translation elongation factor 2] + S-adenosyl-L-methionine = 2-[(3S)-amino-3-carboxypropyl]-L-histidyl-[translation elongation factor 2] + S-methyl-5'-thioadenosine + H(+) [RHEA:36783]
Member: diphthine methyl ester synthase (EC 2.1.1.314). Genes: AMTR_s00284p00011000 (W1PK36), AMTR_s00287p00014320 (W1PVU1)
  2-[(3S)-amino-3-carboxypropyl]-L-histidyl-[translation elongation factor 2] + 4 S-adenosyl-L-methionine = diphthine methyl ester-[translation elongation factor 2] + 4 S-adenosyl-L-homocysteine + 3 H(+) [RHEA:42652]
Other members. Genes: AMTR_s00066p00200190 (U5DFV2)
